One subsystem of Planktothrix_mougeotii_NIVA-CYA_405_net_KBase_model (jackmeersman/ComputationalBiologyResearch), a genome-scale metabolic model of Planktothrix mougeotii: 4 reactions and 5 genes.
The model file names no subsystems; reactions are grouped by the subsystem or pathway that their identifiers have in BiGG, VMH, KEGG or MetaCyc, so a group may be only a fragment of its pathway.

reaction | equation | compartment | EC | gene rule | PMID
Biotinyl-5'-AMP:apo-[carboxylase] ligase (AMP-forming) | Biotinyl-5-AMP + Apo-[carboxylase] ⇌ AMP + H+ + Holo-[carboxylase] | cytosol_0 | 6.3.4.10, 6.3.4.11, 6.3.4.15 | kb|g.215939.CDS.4079 | -
Biotin:CoA ligase (AMP-forming) | PPi + Biotinyl-5-AMP → ATP + BIOT | cytosol_0 | 6.2.1.11, 6.3.4.10, 6.3.4.11 | ((kb|g.215939.CDS.1810)) or ((kb|g.215939.CDS.4079)) | -
7,8-Diaminononanoate:carbon-dioxide cyclo-ligase | ATP + CO2 + 7-8-Diaminononanoate → ADP + Phosphate + 3 H+ + Dethiobiotin | cytosol_0 | 6.3.3.3 | kb|g.215939.CDS.4794 or kb|g.215939.CDS.2421 | -
6 Carboxyhexanoyl CoA L alanine C carboxyhexanoyltransferase decarboxylating | L-Alanine + H+ + Pimeloyl-CoA → CoA + CO2 + 8-Amino-7-oxononanoate | cytosol_0 | 2.3.1.47 | kb|g.215939.CDS.1868 | -

Subsystem: Biotin metabolism